Riboflavin metabolism - Buceros rhinoceros silvestris (rhinoceros hornbill)
KEGG pathway brhi00740
Organism: Buceros rhinoceros silvestris (rhinoceros hornbill) (Eukaryotes > Animals > Birds > other Telluraves)
Projected from a reference pathway through KEGG orthologs, so not all of it need apply to this organism.
Class: Metabolism > Metabolism of cofactors and vitamins

Reactions
Riboflavin => FMN. ATP + Riboflavin <=> ADP + FMN (R00549, EC 2.7.1.26). Catalysed by riboflavin kinase: RFK (104493517).
FMN => Riboflavin. FMN + H2O <=> Riboflavin + Orthophosphate (R00548, EC 3.1.3.2). Catalysed by low molecular weight phosphotyrosine protein phosphatase: 104489935, ACP1 (104491941); lysosomal acid phosphatase: ACP2 (104495990).
FAD => FMN. FAD + H2O <=> AMP + FMN (R00160, EC 3.6.1.9). Catalysed by ectonucleotide pyrophosphatase/phosphodiesterase family member 1/3: ENPP3 (104488873), ENPP1 (104500843).
